# Solute transport > carrier-mediated transport > BART superfamily

Organism: Secale cereale
Source: MapMan bin assignment (PLAZA 5.0)

Solute transport > carrier-mediated transport > BART superfamily > BASS family (7):
GWHGASIY015342 GWHGASIY014429 GWHGASIY030706 GWHGASIY004437 GWHGASIY004439 GWHGASIY027322 GWHGASIY030704

Solute transport > carrier-mediated transport > BART superfamily > AEC family (20):
GWHGASIY008408 GWHGASIY016288 GWHGASIY016387 GWHGASIY017500 GWHGASIY019429 GWHGASIY019992 GWHGASIY020844 GWHGASIY026865 GWHGASIY027036 GWHGASIY027048 GWHGASIY027050 GWHGASIY027062 GWHGASIY027868 GWHGASIY028261 GWHGASIY029810 GWHGASIY033154 GWHGASIY035661 GWHGASIY038695 GWHGASIY041037 GWHGASIY043163

Identifier: 24.2.5
Parent bin: Solute transport > carrier-mediated transport
Child terms with annotated genes: Solute transport > carrier-mediated transport > BART superfamily > BASS family (7); Solute transport > carrier-mediated transport > BART superfamily > AEC family (20)
